Organism: Homo sapiens
Evidence: text mining, prediction, high-throughput screens or automatic expansion of pathway diagrams; not curated as such by hand

Text-mined or predicted regulation:
Transcription factors without a cited paper, each regulates transcription of [this gene product]: CTCF, E2F1, SOX2 [PAZAR, DoRothEA confidence D]

Intercellular roles and location: intracellular

Target: LELP1
Identifier: Q5T871
Protein name: Late cornified envelope-like proline-rich protein 1